# Lipid metabolism > fatty acid biosynthesis > acetyl-CoA generation > plastidial pyruvate dehydrogenase complex

Organism: Glycine max
Source: MapMan bin assignment (PLAZA 5.0)

Lipid metabolism > fatty acid biosynthesis > acetyl-CoA generation > plastidial pyruvate dehydrogenase complex > E1 pyruvate dehydrogenase subcomplex (8):
LOC100811207, LOC100787512, LOC100798407, LOC100811513, LOC100778279, LOC100802573, LOC100780826, LOC100793091

Lipid metabolism > fatty acid biosynthesis > acetyl-CoA generation > plastidial pyruvate dehydrogenase complex > dihydrolipoamide acetyltransferase component E2 (4):
LOC100786455, LOC100810836, LOC100799926, LOC100813087

Lipid metabolism > fatty acid biosynthesis > acetyl-CoA generation > plastidial pyruvate dehydrogenase complex > dihydrolipoamide dehydrogenase component E3 (3):
- LOC100782004 (dihydrolipoyl dehydrogenase 2, chloroplastic)
- LOC100803176 (dihydrolipoyl dehydrogenase 2, chloroplastic)
- LOC100809578 (dihydrolipoyl dehydrogenase 2, chloroplastic)

Identifier: 5.1.2.2
Parent bin: Lipid metabolism > fatty acid biosynthesis > acetyl-CoA generation
Child terms with annotated genes: Lipid metabolism > fatty acid biosynthesis > acetyl-CoA generation > plastidial pyruvate dehydrogenase complex > E1 pyruvate dehydrogenase subcomplex (8); Lipid metabolism > fatty acid biosynthesis > acetyl-CoA generation > plastidial pyruvate dehydrogenase complex > dihydrolipoamide acetyltransferase component E2 (4); Lipid metabolism > fatty acid biosynthesis > acetyl-CoA generation > plastidial pyruvate dehydrogenase complex > dihydrolipoamide dehydrogenase component E3 (3)
